Beta-alanine metabolism in Streptococcus sanguinis SK1057
Subsystem of AGORA2 Streptococcus sanguinis SK1057, a genome-scale metabolic model of Streptococcus sanguinis SK1057, version 2.01. It holds 6 reactions and 11 genes.

- Alanopine + H2O + NAD+ <-> L-alanine + H+ + NADH + Pyruvate in the cytosol. 2,2-iminodipropanoate:NAD+ oxidoreductase (L-alanine-forming), encoded by WP_004188674.1.
- beta-Alanopine + H2O + NAD+ <-> beta-alanine + H+ + NADH + Pyruvate in the cytosol. N-(D-1-carboxyethyl)-beta-alanine:NAD+ oxidoreductase(beta-alanine-forming), encoded by HMPREF9394_RS09055 or HMPREF9394_RS04490 or WP_004187031.1.
- Anserine + H2O <-> 3-Methylhistidine + beta-alanine in the cytosol. beta-Alanyl-N(pai)-methyl-L-histidine hydrolase, encoded by HMPREF9394_RS06995.
- H2O + N-Acetyl-beta-alanine <-> Acetate + beta-alanine in the cytosol. N-Acetyl-beta-alanine amidohydrolase, encoded by HMPREF9394_RS08375 or WP_032909589.1.
- 4-Aminobutanal + H2O + NAD+ -> 4-Aminobutanoate + 2 H+ + NADH in the cytosol. Aminobutyraldehyde Dehydrogenase (EC 1.2.1.-, 1.2.1.19, 1.2.1.3), encoded by WP_032910421.1 or HMPREF9394_RS04960. Rhea 19108; KEGG R02549; MetaNetX MNXR95191.
- beta-Alanyl-CoA <-> H+ + Ammonium + acryloyl-CoA(4-) in the cytosol. beta-Alanyl-CoA cmmonia-lyase, encoded by HMPREF9394_RS09460 or WP_004185250.1.

Genes: WP_004188674.1, WP_032910421.1, HMPREF9394_RS04960, HMPREF9394_RS09460, WP_004185250.1, HMPREF9394_RS06995, HMPREF9394_RS09055, HMPREF9394_RS04490, WP_004187031.1, HMPREF9394_RS08375, WP_032909589.1